Cysteine and methionine metabolism - Paenibacillus psychroresistens
KEGG pathway ppsc00270
Organism: Paenibacillus psychroresistens (Prokaryotes > Bacteria > Bacilli > Paenibacillus)
Projected from a reference pathway through KEGG orthologs, so not all of it need apply to this organism.
Class: Metabolism > Amino acid metabolism

[Methionine salvage pathway (module M00034, complete in this genome)]
1. L-Methionine => S-Adenosyl-L-methionine. Orthophosphate + Diphosphate + S-Adenosyl-L-methionine <=> ATP + L-Methionine + H2O (R00177, EC 2.5.1.6). Catalysed by S-adenosylmethionine synthetase: EHS13_00490.
2. S-Adenosyl-L-methionine => S-Adenosylmethioninamine. S-Adenosyl-L-methionine + H+ <=> S-Adenosylmethioninamine + CO2 (R00178, EC 4.1.1.50). Catalysed by S-adenosylmethionine decarboxylase: speD (EHS13_03120), EHS13_10940.
3. S-Adenosylmethioninamine => 5'-Methylthioadenosine. S-Adenosylmethioninamine + Putrescine <=> 5'-Methylthioadenosine + Spermidine (R01920, EC 2.5.1.16). Catalysed by spermidine synthase: EHS13_12270, EHS13_32430.
4. 5'-Methylthioadenosine => 5-Methylthio-D-ribose. 5'-Methylthioadenosine + H2O <=> Adenine + 5-Methylthio-D-ribose (R01401, EC 3.2.2.9). Catalysed by adenosylhomocysteine nucleosidase: EHS13_19835.
5. 5-Methylthio-D-ribose => S-Methyl-5-thio-D-ribose 1-phosphate. ATP + 5-Methylthio-D-ribose <=> ADP + S-Methyl-5-thio-D-ribose 1-phosphate (R04143, EC 2.7.1.100). Catalysed by 5-methylthioribose kinase: EHS13_08450, EHS13_24610.
- Alternative to steps 4-5: 5'-Methylthioadenosine => S-Methyl-5-thio-D-ribose 1-phosphate. 5'-Methylthioadenosine + Orthophosphate <=> Adenine + S-Methyl-5-thio-D-ribose 1-phosphate (R01402, EC 2.4.2.28). Catalysed by purine-nucleoside/S-methyl-5'-thioadenosine phosphorylase / adenosine deaminase: pgeF (EHS13_13325).
6. S-Methyl-5-thio-D-ribose 1-phosphate <=> S-Methyl-5-thio-D-ribulose 1-phosphate (R04420, EC 5.3.1.23). Catalysed by methylthioribose-1-phosphate isomerase: mtnA (EHS13_24615).
7. S-Methyl-5-thio-D-ribulose 1-phosphate => 2,3-Diketo-5-methylthiopentyl-1-phosphate. S-Methyl-5-thio-D-ribulose 1-phosphate <=> 2,3-Diketo-5-methylthiopentyl-1-phosphate + H2O (R07392, EC 4.2.1.109). Catalysed by methylthioribulose-1-phosphate dehydratase: mtnB (EHS13_19045).
8. 2,3-Diketo-5-methylthiopentyl-1-phosphate <=> 2-Hydroxy-3-keto-5-methylthiopentenyl-1-phosphate (R07393, EC 5.3.2.5). Catalysed by 2,3-diketo-5-methylthiopentyl-1-phosphate enolase: EHS13_19035.
9. 2-Hydroxy-3-keto-5-methylthiopentenyl-1-phosphate => 1,2-Dihydroxy-5-(methylthio)pent-1-en-3-one. 2-Hydroxy-3-keto-5-methylthiopentenyl-1-phosphate + H2O <=> 1,2-Dihydroxy-5-(methylthio)pent-1-en-3-one + Orthophosphate (R07394, EC 3.1.3.87). Catalysed by 2-hydroxy-3-keto-5-methylthiopentenyl-1-phosphate phosphatase: EHS13_19040.
10. 1,2-Dihydroxy-5-(methylthio)pent-1-en-3-one => 4-Methylthio-2-oxobutanoic acid. 1,2-Dihydroxy-5-(methylthio)pent-1-en-3-one + Oxygen <=> 4-Methylthio-2-oxobutanoic acid + Formate (R07364, EC 1.13.11.54). Catalysed by 1,2-dihydroxy-3-keto-5-methylthiopentene dioxygenase: EHS13_18355.
11. 4-Methylthio-2-oxobutanoic acid <=> L-Methionine. L-Glutamine + 4-Methylthio-2-oxobutanoic acid <=> 2-Oxoglutaramate + L-Methionine (R12507, EC 2.6.1.117). Catalysed by L-glutamine---4-(methylsulfanyl)-2-oxobutanoate aminotransferase: EHS13_19015.

[Methionine biosynthesis, aspartate => homoserine => methionine (module M00017, complete in this genome)]
1. L-Aspartate => 4-Phospho-L-aspartate. ATP + L-Aspartate <=> ADP + 4-Phospho-L-aspartate (R00480, EC 2.7.2.4). Catalysed by aspartate kinase: dapG (EHS13_16050), EHS13_20615.
2. 4-Phospho-L-aspartate => L-Aspartate 4-semialdehyde. L-Aspartate 4-semialdehyde + Orthophosphate + NADP+ <=> 4-Phospho-L-aspartate + NADPH + H+ (R02291, EC 1.2.1.11). Catalysed by aspartate-semialdehyde dehydrogenase: asd (EHS13_04325), EHS13_16045.
3. L-Aspartate 4-semialdehyde <=> L-Homoserine. L-Homoserine + NAD+ <=> L-Aspartate 4-semialdehyde + NADH + H+ (R01773, EC 1.1.1.3). Catalysed by homoserine dehydrogenase: EHS13_11195. Alternatively: L-Homoserine + NADP+ <=> L-Aspartate 4-semialdehyde + NADPH + H+ (R01775, EC 1.1.1.3). Catalysed by homoserine dehydrogenase: EHS13_11195.
4. L-Homoserine <=> O-Succinyl-L-homoserine. Succinyl-CoA + L-Homoserine <=> CoA + O-Succinyl-L-homoserine (R01777, EC 2.3.1.46). Catalysed by homoserine O-succinyltransferase/O-acetyltransferase: metA (EHS13_10225).
5. O-Succinyl-L-homoserine => L-Cystathionine. O-Succinyl-L-homoserine + L-Cysteine <=> L-Cystathionine + Succinate (R03260, EC 2.5.1.48). Catalysed by cystathionine gamma-synthase: EHS13_10230.
6. From the product of step 3: L-Homoserine => O-Phospho-L-homoserine. ATP + L-Homoserine <=> ADP + O-Phospho-L-homoserine (R01771, EC 2.7.1.39). Catalysed by homoserine kinase: EHS13_11200.
7. O-Phospho-L-homoserine => L-Cystathionine. Reaction R13363. No gene is listed for this step.
8. L-Cystathionine => L-Homocysteine. L-Cystathionine + H2O <=> L-Homocysteine + Ammonia + Pyruvate (R01286, EC 4.4.1.13). Catalysed by cysteine-S-conjugate beta-lyase: EHS13_10235; cysteine-S-conjugate beta-lyase: EHS13_13205.
9. L-Homocysteine => L-Methionine. 5-Methyltetrahydrofolate + L-Homocysteine <=> Tetrahydrofolate + L-Methionine (R00946, EC 2.1.1.13). Catalysed by 5-methyltetrahydrofolate--homocysteine methyltransferase: metH (EHS13_18350); methionine synthase / methylenetetrahydrofolate reductase (NADH): EHS13_19690. Alternatively: 5-Methyltetrahydropteroyltri-L-glutamate + L-Homocysteine <=> Tetrahydropteroyltri-L-glutamate + L-Methionine (R04405, EC 2.1.1.14). Catalysed by 5-methyltetrahydropteroyltriglutamate--homocysteine methyltransferase: metE (EHS13_21610).

[Cysteine biosynthesis, serine => cysteine (module M00021, complete in this genome)]
1. L-Serine <=> O-Acetyl-L-serine. L-Serine + Acetyl-CoA <=> O-Acetyl-L-serine + CoA (R00586, EC 2.3.1.30). Catalysed by serine O-acetyltransferase: cysE (EHS13_01015), EHS13_05340, EHS13_25515.
2. O-Acetyl-L-serine + Hydrogen sulfide => L-Cysteine. O-Acetyl-L-serine + Hydrogen sulfide <=> L-Cysteine + Acetate (R00897, EC 2.5.1.47). Catalysed by cysteine synthase: cysK (EHS13_01635), cysK (EHS13_09300), cysK (EHS13_25275), cysK (EHS13_25530).

[Methionine degradation (module M00035, partly present)]
1. L-Methionine => S-Adenosyl-L-methionine. Reaction R00177 (EHS13_00490), as in step 1 of module M00034.
2. S-Adenosyl-L-methionine => S-Adenosyl-L-homocysteine. S-Adenosyl-L-methionine + DNA cytosine <=> S-Adenosyl-L-homocysteine + 5-Methylcytosine in DNA (R04858, EC 2.1.1.37). Catalysed by DNA (cytosine-5)-methyltransferase 1: EHS13_20060.
3. S-Adenosyl-L-homocysteine => L-Homocysteine. S-Adenosyl-L-homocysteine + H2O <=> Adenosine + L-Homocysteine (R00192, EC 3.13.2.1). Catalysed by adenosylhomocysteinase: EHS13_13200.
4. L-Serine + L-Homocysteine => L-Cystathionine. Reaction R01290. No gene is listed for this step.

[Further reactions]
- S-Adenosyl-L-homocysteine => S-Ribosyl-L-homocysteine. S-Adenosyl-L-homocysteine + H2O <=> S-Ribosyl-L-homocysteine + Adenine (R00194, EC 3.2.2.9). Catalysed by adenosylhomocysteine nucleosidase: EHS13_19835.
- Methanethiol => L-Methionine. O-Acetyl-L-homoserine + Methanethiol <=> L-Methionine + Acetate (R00651, EC 2.5.1.49). Catalysed by O-acetylhomoserine (thiol)-lyase: EHS13_03185.
- 5'-Methylthioadenosine => 5'-S-Methyl-5'-thioinosine. 5'-Methylthioadenosine + H2O <=> 5'-S-Methyl-5'-thioinosine + Ammonia (R09660, EC 3.5.4.31). Catalysed by 5-methylthioadenosine/S-adenosylhomocysteine deaminase: EHS13_19080, EHS13_20810, EHS13_30545.
- 1,2-Dihydroxy-5-(methylthio)pent-1-en-3-one => 3-(Methylthio)propanoate. 1,2-Dihydroxy-5-(methylthio)pent-1-en-3-one + Oxygen <=> 3-(Methylthio)propanoate + Formate + CO (R07363, EC 1.13.11.53). Catalysed by 1,2-dihydroxy-3-keto-5-methylthiopentene dioxygenase: EHS13_18355.
- S-Inosyl-L-homocysteine => S-Adenosyl-L-homocysteine. S-Adenosyl-L-homocysteine + H2O <=> S-Inosyl-L-homocysteine + Ammonia (R00193, EC 3.5.4.28). Catalysed by 5-methylthioadenosine/S-adenosylhomocysteine deaminase: EHS13_19080, EHS13_20810, EHS13_30545.
- L-Homoserine => O-Acetyl-L-homoserine. Acetyl-CoA + L-Homoserine <=> CoA + O-Acetyl-L-homoserine (R01776, EC 2.3.1.31). Catalysed by homoserine O-succinyltransferase/O-acetyltransferase: metA.
- O-Acetyl-L-homoserine => L-Homocysteine. O-Acetyl-L-homoserine + Hydrogen sulfide <=> L-Homocysteine + Acetate (R01287, EC 2.5.1.49). Catalysed by O-acetylhomoserine (thiol)-lyase: EHS13_03185.
- O-Acetyl-L-homoserine => L-Homocysteine. O-Acetyl-L-homoserine + Thiosulfate + Thioredoxin + H+ <=> L-Homocysteine + Sulfite + Thioredoxin disulfide + Acetate (R02026). Catalysed by cystathionine gamma-synthase: EHS13_10230; O-acetylhomoserine (thiol)-lyase: EHS13_03185.
- O-Acetyl-L-homoserine => L-Cystathionine. O-Acetyl-L-homoserine + L-Cysteine <=> L-Cystathionine + Acetate (R03217, EC 2.5.1.48). Catalysed by cystathionine gamma-synthase: EHS13_10230.
- O-Succinyl-L-homoserine => 2-Oxobutanoate. O-Succinyl-L-homoserine + H2O <=> 2-Oxobutanoate + Succinate + Ammonia (R00999, EC 2.5.1.48). Catalysed by cystathionine gamma-synthase: EHS13_10230.
- 2-Oxobutanoate <=> (S)-2-Aminobutanoate. (S)-2-Aminobutanoate + 2-Oxoglutarate <=> 2-Oxobutanoate + L-Glutamate (R10991, EC 2.6.1.42). Catalysed by branched-chain amino acid aminotransferase: ilvE (EHS13_11210), EHS13_29155.
- O-Succinyl-L-homoserine => L-Homocysteine. O-Succinyl-L-homoserine + Hydrogen sulfide <=> L-Homocysteine + Succinate (R01288, EC 2.5.1.48). Catalysed by cystathionine gamma-synthase: EHS13_10230.
- L-Cysteine <=> Pyruvate. L-Cysteine + H2O <=> Hydrogen sulfide + Pyruvate + Ammonia (R00782, EC 4.4.1.13). Catalysed by cysteine-S-conjugate beta-lyase: EHS13_10235; cysteine-S-conjugate beta-lyase: EHS13_13205.
- Mercaptopyruvate => Pyruvate. Mercaptopyruvate + Thioredoxin <=> Hydrogen sulfide + Pyruvate + Thioredoxin disulfide (R03105, EC 2.8.1.2). Catalysed by thiosulfate/3-mercaptopyruvate sulfurtransferase: EHS13_32865, EHS13_33120.
- L-Cystine => Thiocysteine. L-Cystine + H2O <=> Pyruvate + Ammonia + Thiocysteine (R02408, EC 4.4.1.13). Catalysed by cysteine-S-conjugate beta-lyase: EHS13_10235; cysteine-S-conjugate beta-lyase: EHS13_13205.
- L-Serine => Dehydroalanine. L-Serine <=> Dehydroalanine + H2O (R00590, EC 4.3.1.17). Catalysed by L-serine dehydratase: sdaAB (EHS13_16910), sdaAA (EHS13_16915).
- O-Phospho-L-serine <=> 3-Phosphonooxypyruvate. O-Phospho-L-serine + 2-Oxoglutarate <=> 3-Phosphonooxypyruvate + L-Glutamate (R04173, EC 2.6.1.52). Catalysed by phosphoserine aminotransferase: serC (EHS13_10415), serC (EHS13_18555).
- 3-Phosphonooxypyruvate <=> 3-Phospho-D-glycerate. 3-Phospho-D-glycerate + NAD+ <=> 3-Phosphonooxypyruvate + NADH + H+ (R01513, EC 1.1.1.95). Catalysed by D-3-phosphoglycerate dehydrogenase / 2-oxoglutarate reductase: EHS13_03910, EHS13_04890, EHS13_19520, EHS13_35365.
- O-Phospho-L-serine => L-Cysteine. O-Phospho-L-serine + Hydrogen sulfide <=> L-Cysteine + Orthophosphate (R07274, EC 2.5.1.47). Catalysed by cysteine synthase: cysK.
- L-Methionine S-oxide => L-Methionine. L-Methionine + Thioredoxin disulfide + H2O <=> L-Methionine S-oxide + Thioredoxin (R02025, EC 1.8.4.14). Catalysed by L-methionine (R)-S-oxide reductase: EHS13_33015.
- (2R)-3-Sulfolactate <=> 3-Sulfopyruvate. (2R)-3-Sulfolactate + NAD+ <=> 3-Sulfopyruvate + NADH + H+ (R07136, EC 1.1.1.37). Catalysed by malate dehydrogenase: mdh (EHS13_24350).

[Modules complete in this genome]
- Cysteine biosynthesis, serine => cysteine (M00021)
- Methionine salvage pathway (M00034)
- Methionine biosynthesis, aspartate => homoserine => methionine (M00017)
